AGORA2 Sutterella parvirubra YIT 11816: Pentose phosphate pathway
Organism: Sutterella parvirubra YIT 11816
11 reactions and 9 genes.

1. Deoxyribokinase, EC 2.7.1.15
   ATP + 2-deoxy-D-ribose -> 2-deoxy-D-ribose 5-phosphate(2-) + ADP + H+  (cytosol)
   Genes: g.27712.CDS.790
   Rhea 30874; KEGG R02750; MetaNetX MNXR97781

2. Sedoheptulose 1,7-bisphosphate D-glyceraldehyde-3-phosphate-lyase, EC 4.1.2.13
   Sedoheptulose 1,7-bisphosphate <-> Dihydroxyacetone phosphate + D-Erythrose 4-phosphate  (cytosol)
   Genes: g.27712.CDS.486
   MetaNetX MNXR2186

3. Transaldolase, EC 2.2.1.2
   Glyceraldehyde 3-phosphate + Sedoheptulose 7-phosphate <-> D-Erythrose 4-phosphate + D-Fructose 6-phosphate  (cytosol)
   KEGG R01827; MetaNetX MNXR104715

4. Transketolase, EC 2.2.1.1
   D-Erythrose 4-phosphate + D-xylulose 5-phosphate(2-) <-> D-Fructose 6-phosphate + Glyceraldehyde 3-phosphate  (cytosol)
   Genes: g.27712.CDS.922
   KEGG R01830; MetaNetX MNXR104869

5. Transketolase, EC 2.2.1.1
   alpha-D-Ribose 5-phosphate + D-xylulose 5-phosphate(2-) <-> Glyceraldehyde 3-phosphate + Sedoheptulose 7-phosphate  (cytosol)
   Genes: g.27712.CDS.922
   MetaNetX MNXR104868

6. Ribokinase, EC 2.7.1.15
   ATP + D-ribose -> ADP + H+ + alpha-D-Ribose 5-phosphate  (cytosol)
   Genes: g.27712.CDS.790
   MetaNetX MNXR103431

7. Phosphoribosylpyrophosphate Synthetase, EC 2.7.6.1
   ATP + alpha-D-Ribose 5-phosphate <-> AMP + H+ + 5-Phospho-alpha-D-ribose 1-diphosphate  (cytosol)
   Genes: g.27712.CDS.1899
   MetaNetX MNXR103215

8. Ribose-5-Phosphate Isomerase, EC 5.3.1.6
   alpha-D-Ribose 5-phosphate <-> D-ribulose 5-phosphate(2-)  (cytosol)
   Genes: g.27712.CDS.1477
   MetaNetX MNXR104084

9. Ribulose 5-Phosphate 3-Epimerase, EC 5.1.3.1
   D-ribulose 5-phosphate(2-) <-> D-xylulose 5-phosphate(2-)  (cytosol)
   Genes: g.27712.CDS.242 or g.27712.CDS.217
   KEGG R01529; MetaNetX MNXR104083

10. D-Ribulokinase, EC 2.7.1.47
   ATP + D-ribulose -> ADP + H+ + D-ribulose 5-phosphate(2-)  (cytosol)
   Genes: g.27712.CDS.1084

11. Xylulokinase, EC 2.7.1.17
   ATP + D-xylulose -> ADP + H+ + D-xylulose 5-phosphate(2-)  (cytosol)
   Genes: g.27712.CDS.1527
   KEGG R01639; MetaNetX MNXR105255